FMN biosynthesis in Euzebyella marina

Class: Cofactor biosynthesis. Proteins placed by automatic annotation (unreviewed entries).

Sub-pathway: FMN from riboflavin (ATP route)
Step 1 of 1: riboflavin kinase (EC 2.7.1.26); FAD synthase (EC 2.7.7.2). Genes: D1013_18670 (A0A3G2LAM8)
  riboflavin + ATP = FMN + ADP + H(+) [RHEA:14357]
  FMN + ATP + H(+) = FAD + diphosphate [RHEA:17237]
